Glutathione biosynthesis in Sphingomonas turrisvirgatae

Class: Sulfur metabolism. Proteins placed by automatic annotation (unreviewed entries).

Sub-pathway: glutathione from L-cysteine and L-glutamate
Step 2 of 2: glutathione synthase (EC 6.3.2.3). Genes: gshB (BFL28_01470, A0A1E3LVA2)
  gamma-L-glutamyl-L-cysteine + glycine + ATP = glutathione + ADP + phosphate + H(+) [RHEA:13557]
